Pathway: Lipopolysaccharide biosynthesis - Catenovulum adriaticum
KEGG pathway catt00540
Organism: Catenovulum adriaticum (Prokaryotes > Bacteria > other Gammaproteobacteria > Catenovulum)
Derived from the reference map by orthology, which does not show that the pathway is active here.
Class: Metabolism > Glycan biosynthesis and metabolism

## KDO2-lipid A biosynthesis, Raetz pathway, LpxL-LpxM type (module M00060, partly present)
1. UDP-N-acetyl-alpha-D-glucosamine => UDP-3-O-(3-hydroxytetradecanoyl)-N-acetylglucosamine. (3R)-3-Hydroxytetradecanoyl-[acyl-carrier protein] + UDP-N-acetyl-alpha-D-glucosamine <=> Acyl-carrier protein + UDP-3-O-(3-hydroxytetradecanoyl)-N-acetylglucosamine (R04567, EC 2.3.1.129). Catalysed by UDP-N-acetylglucosamine acyltransferase: lpxA (OLW01_16595).
2. UDP-3-O-(3-hydroxytetradecanoyl)-N-acetylglucosamine => UDP-3-O-(3-hydroxytetradecanoyl)-D-glucosamine. UDP-3-O-(3-hydroxytetradecanoyl)-N-acetylglucosamine + H2O <=> UDP-3-O-(3-hydroxytetradecanoyl)-D-glucosamine + Acetate (R04587, EC 3.5.1.108). Catalysed by UDP-3-O-[3-hydroxymyristoyl] N-acetylglucosamine deacetylase: lpxC (OLW01_10875).
3. UDP-3-O-(3-hydroxytetradecanoyl)-D-glucosamine => UDP-2,3-bis(3-hydroxytetradecanoyl)glucosamine. UDP-3-O-(3-hydroxytetradecanoyl)-D-glucosamine + (3R)-3-Hydroxytetradecanoyl-[acyl-carrier protein] <=> UDP-2,3-bis(3-hydroxytetradecanoyl)glucosamine + Acyl-carrier protein (R04550, EC 2.3.1.191). Catalysed by UDP-3-O-[3-hydroxymyristoyl] glucosamine N-acyltransferase: lpxD (OLW01_16585).
4. UDP-2,3-bis(3-hydroxytetradecanoyl)glucosamine => Lipid X. UDP-2,3-bis(3-hydroxytetradecanoyl)glucosamine + H2O <=> UMP + Lipid X (R04549, EC 3.6.1.54). Catalysed by UDP-2,3-diacylglucosamine hydrolase: OLW01_05090.
5. UDP-2,3-bis(3-hydroxytetradecanoyl)glucosamine + Lipid X => Lipid A disaccharide. UDP-2,3-bis(3-hydroxytetradecanoyl)glucosamine + Lipid X <=> UDP + Lipid A disaccharide (R04606, EC 2.4.1.182). Catalysed by lipid-A-disaccharide synthase: lpxB (OLW01_16600).
6. Lipid A disaccharide => 2,3,2'3'-Tetrakis(3-hydroxytetradecanoyl)-D-glucosaminyl-1,6-beta-D-glucosamine 1,4'-bisphosphate. ATP + Lipid A disaccharide <=> ADP + 2,3,2'3'-Tetrakis(3-hydroxytetradecanoyl)-D-glucosaminyl-1,6-beta-D-glucosamine 1,4'-bisphosphate (R04657, EC 2.7.1.130). Catalysed by tetraacyldisaccharide 4'-kinase: lpxK (OLW01_05160).
7. 2,3,2'3'-Tetrakis(3-hydroxytetradecanoyl)-D-glucosaminyl-1,6-beta-D-glucosamine 1,4'-bisphosphate => 3-Deoxy-D-manno-octulosonyl-lipid IV(A). 2,3,2'3'-Tetrakis(3-hydroxytetradecanoyl)-D-glucosaminyl-1,6-beta-D-glucosamine 1,4'-bisphosphate + CMP-3-deoxy-D-manno-octulosonate <=> 3-Deoxy-D-manno-octulosonyl-lipid IV(A) + CMP (R04658, EC 2.4.99.12). Catalysed by 3-deoxy-D-manno-octulosonic-acid transferase: OLW01_10970, waaA (OLW01_11030).
8. 3-Deoxy-D-manno-octulosonyl-lipid IV(A) => KDO2-lipid IVA. 3-Deoxy-D-manno-octulosonyl-lipid IV(A) + CMP-3-deoxy-D-manno-octulosonate <=> KDO2-lipid IVA + CMP (R05074, EC 2.4.99.13). Catalysed by 3-deoxy-D-manno-octulosonic-acid transferase: OLW01_10970, waaA.
9. KDO2-lipid IVA => Lauroyl-KDO2-lipid IV(A). Dodecanoyl-[acyl-carrier protein] + KDO2-lipid IVA <=> Lauroyl-KDO2-lipid IV(A) + Acyl-carrier protein (R05146, EC 2.3.1.241). Catalysed by Kdo2-lipid IVA lauroyltransferase/acyltransferase: lpxL (OLW01_04965).
10. Lauroyl-KDO2-lipid IV(A) => KDO2-lipid A. Reaction R05075. No gene is listed for this step.

## Further reactions
  3-Deoxy-D-manno-octulosonyl-lipid IV(A) => 4-O-Phospho-alpha-Kdo-(2->6)-lipid IVA. 3-Deoxy-D-manno-octulosonyl-lipid IV(A) + ATP <=> 4-O-Phospho-alpha-Kdo-(2->6)-lipid IVA + ADP (R09767, EC 2.7.1.166). Catalysed by 3-deoxy-D-manno-octulosonic acid kinase: OLW01_10960.
  D-Arabinose 5-phosphate => 3-Deoxy-D-manno-octulosonate 8-phosphate. 3-Deoxy-D-manno-octulosonate 8-phosphate + Orthophosphate <=> Phosphoenolpyruvate + D-Arabinose 5-phosphate + H2O (R03254, EC 2.5.1.55). Catalysed by 2-dehydro-3-deoxyphosphooctonate aldolase (KDO 8-P synthase): kdsA (OLW01_06605).
  3-Deoxy-D-manno-octulosonate 8-phosphate => 3-Deoxy-D-manno-octulosonate. 3-Deoxy-D-manno-octulosonate 8-phosphate + H2O <=> 3-Deoxy-D-manno-octulosonate + Orthophosphate (R03350, EC 3.1.3.45). Catalysed by 3-deoxy-D-manno-octulosonate 8-phosphate phosphatase (KDO 8-P phosphatase): kdsC (OLW01_01540).
  3-Deoxy-D-manno-octulosonate => CMP-3-deoxy-D-manno-octulosonate. CTP + 3-Deoxy-D-manno-octulosonate <=> Diphosphate + CMP-3-deoxy-D-manno-octulosonate (R03351, EC 2.7.7.38). Catalysed by 3-deoxy-manno-octulosonate cytidylyltransferase (CMP-KDO synthetase): kdsB (OLW01_05170).
  Sedoheptulose 7-phosphate <=> D-glycero-beta-D-manno-Heptose 7-phosphate (R05645, EC 5.3.1.28). Catalysed by D-sedoheptulose 7-phosphate isomerase: OLW01_10980.
  D-glycero-beta-D-manno-Heptose 7-phosphate => D-glycero-beta-D-manno-Heptose 1,7-bisphosphate. ATP + D-glycero-beta-D-manno-Heptose 7-phosphate <=> ADP + D-glycero-beta-D-manno-Heptose 1,7-bisphosphate (R05646, EC 2.7.1.167). Catalysed by D-beta-D-heptose 7-phosphate kinase / D-beta-D-heptose 1-phosphate adenosyltransferase: hldE (OLW01_10975).
  D-glycero-beta-D-manno-Heptose 1,7-bisphosphate => D-glycero-beta-D-manno-Heptose 1-phosphate. D-glycero-beta-D-manno-Heptose 1,7-bisphosphate + H2O <=> D-glycero-beta-D-manno-Heptose 1-phosphate + Orthophosphate (R05647, EC 3.1.3.82). Catalysed by D-glycero-D-manno-heptose 1,7-bisphosphate phosphatase: gmhB (OLW01_10950).
  D-glycero-beta-D-manno-Heptose 1-phosphate => ADP-D-glycero-beta-D-manno-heptose. ATP + D-glycero-beta-D-manno-Heptose 1-phosphate <=> Diphosphate + ADP-D-glycero-beta-D-manno-heptose (R05644, EC 2.7.7.70). Catalysed by D-beta-D-heptose 7-phosphate kinase / D-beta-D-heptose 1-phosphate adenosyltransferase: hldE.
  Sedoheptulose 7-phosphate <=> D-glycero-alpha-D-manno-Heptose 7-phosphate (R09769, EC 5.3.1.28). Catalysed by D-sedoheptulose 7-phosphate isomerase: OLW01_10980.
  D-glycero-alpha-D-manno-Heptose 1,7-bisphosphate => D-glycero-alpha-D-manno-Heptose 1-phosphate. D-glycero-alpha-D-manno-Heptose 1,7-bisphosphate + H2O <=> D-glycero-alpha-D-manno-Heptose 1-phosphate + Orthophosphate (R09771, EC 3.1.3.83). Catalysed by D-glycero-D-manno-heptose 1,7-bisphosphate phosphatase: gmhB.
  Octadecanoyl-[acyl-carrier protein] + H. pylori KDO2-lipid IVA <=> Stearoyl-KDO2-lipid IVA + Acyl-carrier protein (R12193, EC 2.3.1.-). Catalysed by Kdo2-lipid IVA lauroyltransferase/acyltransferase: lpxL.
  D-Arabinose 5-phosphate <=> D-Ribulose 5-phosphate (R01530, EC 5.3.1.13). Catalysed by arabinose-5-phosphate isomerase: OLW01_01545.
  3-Deoxy-D-manno-octulosonyl-lipid IV(A) + CMP-3-deoxy-D-manno-octulosonate <=> Di[3-deoxy-D-manno-octulosonyl]-lipid IV(A) + CMP (R06285, EC 2.4.99.13). Catalysed by 3-deoxy-D-manno-octulosonic-acid transferase: OLW01_10970, waaA.

## Other genes on the map
  OLW01_11025: glycosyltransferase family 9 protein [K02841; EC 2.4.99.23]
